MapMan bin: Enzyme classification > EC_3 hydrolases > EC_3.5 hydrolase acting on carbon-nitrogen bond, other than peptide bond
Species: Setaria viridis
Database: MapMan bin assignment (PLAZA 5.0)
Identifier: 50.3.5
Parent bin: Enzyme classification > EC_3 hydrolases

Genes assigned to this bin (2):
- LOC117852436 (uncharacterized LOC117852436)
- LOC117860640 (uncharacterized LOC117860640)
